Organism: Steroidobacter agaridevorans. Proteins placed by automatic annotation (unreviewed entries).

Sub-pathway: D-ribose 5-phosphate from D-ribulose 5-phosphate (non-oxidative stage)
Step 1 of 1: ribose-5-phosphate isomerase (EC 5.3.1.6). Genes: rpiA (GCM10011487_51200, A0A829YIQ7)
  aldehydo-D-ribose 5-phosphate = D-ribulose 5-phosphate [RHEA:14657]

Sub-pathway: D-glyceraldehyde 3-phosphate and beta-D-fructose 6-phosphate from D-ribose 5-phosphate and D-xylulose 5-phosphate (non-oxidative stage)
Step 2 of 3: transaldolase (EC 2.2.1.2). Genes: tal (GCM10011487_08660, A0A829Y7U1)
  D-sedoheptulose 7-phosphate + D-glyceraldehyde 3-phosphate = D-erythrose 4-phosphate + beta-D-fructose 6-phosphate [RHEA:17053]

Sub-pathway: D-ribulose 5-phosphate from D-glucose 6-phosphate (oxidative stage)
Step 1 of 3: glucose-6-phosphate dehydrogenase (NADP(+)) (EC 1.1.1.49); glucose-6-phosphate dehydrogenase [NAD(P)(+)] (EC 1.1.1.363). Genes: zwf_1 (GCM10011487_29970, A0A829YCK6), zwf_2 (GCM10011487_53330, A0A829YKH4)
  D-glucose 6-phosphate + NADP(+) = 6-phospho-D-glucono-1,5-lactone + NADPH + H(+) [RHEA:15841]
Step 2 of 3: 6-phosphogluconolactonase (EC 3.1.1.31). Genes: pgl (GCM10011487_29980, A0A829YDS8)
  6-phospho-D-glucono-1,5-lactone + H2O = 6-phospho-D-gluconate + H(+) [RHEA:12556]
Step 3 of 3: phosphogluconate dehydrogenase (NADP(+)-dependent, decarboxylating) (EC 1.1.1.44). Genes: gnd (GCM10011487_60430, A0A829YMJ0)
  6-phospho-D-gluconate + NADP(+) = D-ribulose 5-phosphate + CO2 + NADPH [RHEA:10116]

Pathway: pentose phosphate pathway (carbohydrate degradation) in Steroidobacter agaridevorans.
